A KEGG organism pathway
Organism: Thermobifida alba (Prokaryotes > Bacteria > Actinomycetota > Thermobifida)
The steps and any description are KEGG's general ones. This genome's genes are matched to them by orthology.
Only part of this genome's gene assignments is listed here.

Genes:
  FOF52_14210: N-acetylmuramoyl-L-alanine amidase [K01448; EC 3.5.1.28]

Name of this pathway: Cationic antimicrobial peptide (CAMP) resistance - Thermobifida alba
KEGG pathway talx01503
Class: Human Diseases > Drug resistance: antimicrobial
